DNA replication - Gordonia mangrovi
KEGG pathway gmg03030
Organism: Gordonia mangrovi (Prokaryotes > Bacteria > Actinomycetota > Gordonia)
Derived from the reference map by orthology, which does not show that the pathway is active here.
Class: Genetic Information Processing > Replication and repair

Genes:
  NWF22_00300: DEDD exonuclease domain-containing protein [K02342; EC 2.7.7.7]
  dnaE (NWF22_24455): DNA polymerase III subunit alpha [K02337; EC 2.7.7.7]
  NWF22_08595: DNA polymerase III subunit gamma and tau [K02343; EC 2.7.7.7]
  NWF22_08105: DNA polymerase III subunit delta' [K02341; EC 2.7.7.7]
  NWF22_00940: DNA polymerase III subunit delta [K02340; EC 2.7.7.7]
  dnaN (NWF22_10050): DNA polymerase III subunit beta [K02338; EC 2.7.7.7]
  NWF22_11660: replicative DNA helicase [K02314; EC 5.6.2.3]
  dnaG (NWF22_00730): DNA primase [K02316; EC 2.7.7.101]
  NWF22_11630: single-stranded DNA-binding protein [K03111]
  NWF22_20185: single-stranded DNA-binding protein [K03111]
  rnhA (NWF22_12300): ribonuclease HI [K03469; EC 3.1.26.4]
  NWF22_20555: ribonuclease HII [K03470; EC 3.1.26.4]
  polA (NWF22_23995): DNA polymerase I [K02335; EC 2.7.7.7]
  ligA (NWF22_01270): NAD-dependent DNA ligase LigA [K01972; EC 6.5.1.2]
